One subsystem of AGORA2 Klebsiella oxytoca CAV1099, a genome-scale metabolic model of Klebsiella oxytoca CAV1099, version 2.01: 4 reactions and 2 genes.
Reactions are grouped by the subsystem they have in other AGORA2 strains.

1. salicylate,NADH:oxygen oxidoreductase, EC 1.14.13.1
   4-Hydroxymethylsalicylate + 2 H+ + NADH + O2 → 4-Hydroxymethylcatechol + CO2 + H2O + NAD+  (cytoplasm)
   Genes: Klebsiella_oxytoca_CAV1099__.RAST.CDS.1359

2. salicylate,NADH:oxygen oxidoreductase, EC 1.14.13.1
   2 H+ + m-Cresotic acid + NADH + O2 → 4-Methylcatechol + CO2 + H2O + NAD+  (cytoplasm)
   Genes: Klebsiella_oxytoca_CAV1099__.RAST.CDS.1359

3. Acetyl-CoA:acetoacetyl-CoA transferase, alpha subunit (EC 2.8.3.8), EC 2.8.3.-
   Naphthyl-2-methyl-succinic acid + Succinyl-CoA ⇌ Naphthyl-2-methyl-succinyl-CoA + Succinate  (cytoplasm)
   Genes: unknown gene and Klebsiella_oxytoca_CAV1099__.RAST.CDS.4562

4. salicylate,NADH:oxygen oxidoreductase, EC 1.14.13.1
   3-Methylsalicylate + 2 H+ + NADH + O2 → 3-Methylcatechol + CO2 + H2O + NAD+  (cytoplasm)
   Genes: Klebsiella_oxytoca_CAV1099__.RAST.CDS.1359

Subsystem: Naphthalene degradation